Pathway: Lysine degradation - Pseudomonas quebecensis
KEGG pathway pqe00310
Organism: Pseudomonas quebecensis (Prokaryotes > Bacteria > other Gammaproteobacteria > Pseudomonas)
Projected from a reference pathway through KEGG orthologs, so not all of it need apply to this organism.
Only part of this genome's gene assignments is listed here.
Class: Metabolism > Amino acid metabolism

Reactions
  5-Aminopentanoate <=> 5-Oxopentanoate. 5-Aminopentanoate + 2-Oxoglutarate <=> 5-Oxopentanoate + L-Glutamate (R02274, EC 2.6.1.48). Catalysed by 5-aminovalerate/4-aminobutyrate aminotransferase: gabT (OSC50_23715).
  5-Oxopentanoate <=> Glutarate. 5-Oxopentanoate + NAD+ + H2O <=> Glutarate + NADH + H+ (R02401, EC 1.2.1.20). Catalysed by succinate-semialdehyde dehydrogenase / glutarate-semialdehyde dehydrogenase: gabD (OSC50_23720).
  Crotonoyl-CoA => (S)-3-Hydroxybutanoyl-CoA. (S)-3-Hydroxybutanoyl-CoA <=> Crotonoyl-CoA + H2O (R03026, EC 4.2.1.17). Catalysed by 3-hydroxyacyl-CoA dehydrogenase / enoyl-CoA hydratase / 3-hydroxybutyryl-CoA epimerase / enoyl-CoA isomerase: fadB (OSC50_16810).
  (S)-3-Hydroxybutanoyl-CoA <=> Acetoacetyl-CoA. (S)-3-Hydroxybutanoyl-CoA + NAD+ <=> Acetoacetyl-CoA + NADH + H+ (R01975, EC 1.1.1.35). Catalysed by 3-hydroxyacyl-CoA dehydrogenase / enoyl-CoA hydratase / 3-hydroxybutyryl-CoA epimerase / enoyl-CoA isomerase: fadB.
  Acetoacetyl-CoA => Acetyl-CoA. 2 Acetyl-CoA <=> CoA + Acetoacetyl-CoA (R00238, EC 2.3.1.9). Catalysed by acetyl-CoA C-acetyltransferase: OSC50_05730.
  Delta1-Piperideine-2-carboxylate => L-Pipecolate. L-Pipecolate + NADP+ <=> Delta1-Piperideine-2-carboxylate + NADPH + H+ (R02203, EC 1.5.1.21). Catalysed by delta1-piperideine-2-carboxylate reductase: OSC50_13410.
  [Dihydrolipoyllysine-residue succinyltransferase] S-glutaryldihydrolipoyllysine => Glutaryl-CoA. Glutaryl-CoA + Enzyme N6-(dihydrolipoyl)lysine <=> CoA + [Dihydrolipoyllysine-residue succinyltransferase] S-glutaryldihydrolipoyllysine (R02571, EC 2.3.1.61). Catalysed by 2-oxoglutarate dehydrogenase E2 component (dihydrolipoamide succinyltransferase): odhB (OSC50_15710).
  Enzyme N6-(dihydrolipoyl)lysine => Enzyme N6-(lipoyl)lysine. Enzyme N6-(dihydrolipoyl)lysine + NAD+ <=> Enzyme N6-(lipoyl)lysine + NADH + H+ (R07618, EC 1.8.1.4). Catalysed by dihydrolipoyl dehydrogenase: lpdA (OSC50_08610), lpdA (OSC50_15705).

Modules complete in this genome
  Lysine degradation, bacteria, L-lysine => glutarate => succinate/acetyl-CoA (M00957)
